Organism: Oryza sativa Kitaake
Source: MapMan bin assignment (PLAZA 5.0)

N-acetylglutamate synthase (2):
OsKitaake03g224200, OsKitaake07g208800

N-acetylglutamate kinase (1):
OsKitaake04g216600

N-acetylglutamate-5-phosphate reductase (2):
OsKitaake10g143700 OsKitaake03g257700

N2-acetylornithine aminotransferase (2):
OsKitaake05g021900, OsKitaake07g132500

Acetyltransferase (1):
OsKitaake03g131200

N2-acetylornithine deacetylase (1):
OsKitaake02g293600

MapMan bin: Amino acid metabolism > biosynthesis > glutamate family > glutamate-derived amino acids > ornithine
Identifier: 4.1.1.1.1
Parent bin: Amino acid metabolism > biosynthesis > glutamate family > glutamate-derived amino acids
Child terms with annotated genes: Amino acid metabolism > biosynthesis > glutamate family > glutamate-derived amino acids > ornithine > N-acetylglutamate synthase (2); Amino acid metabolism > biosynthesis > glutamate family > glutamate-derived amino acids > ornithine > N-acetylglutamate kinase (1); Amino acid metabolism > biosynthesis > glutamate family > glutamate-derived amino acids > ornithine > N-acetylglutamate-5-phosphate reductase (2); Amino acid metabolism > biosynthesis > glutamate family > glutamate-derived amino acids > ornithine > N2-acetylornithine aminotransferase (2); Amino acid metabolism > biosynthesis > glutamate family > glutamate-derived amino acids > ornithine > N2-acetylornithine:glutamate acetyltransferase (1); Amino acid metabolism > biosynthesis > glutamate family > glutamate-derived amino acids > ornithine > N2-acetylornithine deacetylase (1)
